Protein pupylation in Neomicrococcus aestuarii

Class: Protein modification. Proteins placed by automatic annotation (unreviewed entries).

Other members. Genes: pafA (BHE16_02845, A0A1L2ZLW6)
